Organism: Solanum tuberosum
Source: MapMan bin assignment (Mercator4 v7, UniTato)

Genes assigned to this bin (1):
- Soltu.DM.11G013090

MapMan bin: Protein homeostasis > proteolysis > serine peptidase activities > LON-type ATP-dependent protease activities > protease *(LCP1)
Identifier: 19.3.2.4.1
Parent bin: Protein homeostasis > proteolysis > serine peptidase activities > LON-type ATP-dependent protease activities
